Organism: Populus trichocarpa
Source: PoplarCyc Gramene table (computationally predicted pathway/genome database)

Reaction steps:
1. L-aspartate + 2-oxoglutarate <=> oxaloacetate + L-glutamate (EC 2.6.1.1)
   enzyme: aspartate transaminase, encoded by GDPS-50772, GDPS-47528, GDPS-48759, GDPS-47187, GDPS-46216, GDPS-51796, GDPS-52789, GDPS-47738, GDPS-50121, GDPS-50172, GDPS-52693
2. oxaloacetate + NADH + H+ <=> (S)-malate + NAD+ (EC 1.1.1.37)
   enzyme: malate dehydrogenase, encoded by GDPS-46650, GDPS-51553, GDPS-50826, GDPS-46620, GDPS-50395, GDPS-52680, GDPS-46123, GDPS-52304, GDPS-49018, GDPS-52645, GDPS-51030, GDPS-48041, GDPS-46938, GDPS-47058, GDPS-48715, GDPS-47155, GDPS-52427

Genes (28): GDPS-50772, GDPS-47528, GDPS-48759, GDPS-47187, GDPS-46216, GDPS-51796, GDPS-52789, GDPS-47738, GDPS-50121, GDPS-50172, GDPS-52693, GDPS-46650, GDPS-51553, GDPS-50826, GDPS-46620, GDPS-50395, GDPS-52680, GDPS-46123, GDPS-52304, GDPS-49018, GDPS-52645, GDPS-51030, GDPS-48041, GDPS-46938, GDPS-47058, GDPS-48715, GDPS-47155, GDPS-52427

Pathway name: aspartate degradation II

Identifier: MALATE-ASPARTATE-SHUTTLE-PWY
Pathway class: Generation of Precursor Metabolites and Energy
Evidence in the reference record: computational

Summary (from the reference record of this pathway):
In this eukaryotic route of aspartate degradation, aspartate is converted to malate as part of the reversible malate-aspartate shuttle. This pathway spans the mitochondrial and cytoplasmic spaces, transferring reducing equivalents across the mitochondrial membrane. It is one of several shuttle mechanisms used to transfer electrons from cytosolic NADH produced by glycolysis into the mitochondrion, because NADH itself cannot cross the inner mitochondrial membrane. Inside the mitochondrion, NADH can be oxidized by the electron transport chain to produce ATP.

In the cytosolic reactions of this shuttle shown here, oxaloacetate produced by transamination of aspartate is reduced to malate by electrons from NADH. Malate is transported into the mitochondrial matrix via the malate-α-ketoglutarate carrier. There, malate is oxidized by NAD+ back to oxaloacetate, forming NADH. Mitochondrial oxaloacetate (which also does not readily cross the inner mitochondrial membrane) is transaminated to aspartate, which can be transported back to the cytosol via the glutamate-aspartate carrier. In the cytosol, oxaloacetate is regenerated by transamination of aspartate. Because this shuttle is reversible, electrons from NADH are brought into the mitochondrion when the NADH/NAD+ ratio is higher in the cytosol than in the mitochondrial matrix. The malate-aspartate shuttle yields approximately 3 molecules of ATP per molecule of cytosolic NADH [Voet04].

In mammals, this shuttle is found in liver, heart and kidney. The malate-aspartate shuttle may be present in fungi [PMID 14622413]. In plants, however, a malate/oxaloacetate shuttle has been described [PMID 14671011].

In another route of aspartate degradation in eukaryotes and prokaryotes, aspartate is converted to the corresponding keto acid, oxaloacetate (a TCA cycle I (prokaryotic) intermediate), by the transamination reaction shown here (see pathway L-aspartate degradation I). This reversible reaction also biosynthesizes aspartate (see pathway L-aspartate biosynthesis). In addition, aspartate is a precursor for many other compounds including lysine, threonine, methionine and NAD+ (see aspartate superpathway and pathway L-aspartate biosynthesis). In mammals and most land vertebrates, aspartate can also be degraded by entering the urea cycle at the point of citrulline, and is ultimately converted to fumarate (see pathway urea cycle). In prokaryotes, aspartate can be degraded to fumarate by aspartate ammonia-lyase (see pathway L-glutamate degradation II).
